Tetrahydrofolate interconversion in Actinacidiphila reveromycinica

Class: One-carbon metabolism. Proteins placed by automatic annotation (unreviewed entries).

Member: glycine hydroxymethyltransferase (EC 2.1.2.1). Genes: glyA (RVR_7375, A0A7U3UXC4), glyA (RVR_9107, A0A7U3VSB3)
  (6R)-5,10-methylene-5,6,7,8-tetrahydrofolate + glycine + H2O = (6S)-5,6,7,8-tetrahydrofolate + L-serine [RHEA:15481]
Member: methylenetetrahydrofolate reductase (NADH) (EC 1.5.1.54); methylenetetrahydrofolate reductase [NAD(P)H] (EC 1.5.1.20). Genes: RVR_2248 (A0A7U3UQD0)
  (6S)-5-methyl-5,6,7,8-tetrahydrofolate + NAD(+) = (6R)-5,10-methylene-5,6,7,8-tetrahydrofolate + NADH + H(+) [RHEA:19821]
Member: methylenetetrahydrofolate dehydrogenase (NADP(+)) (EC 1.5.1.5); methenyltetrahydrofolate cyclohydrolase (EC 3.5.4.9). Genes: folD (RVR_9550, A0A7U3V087), folD (RVR_1594, A0A7U3VM94)
  (6R)-5,10-methylene-5,6,7,8-tetrahydrofolate + NADP(+) = (6R)-5,10-methenyltetrahydrofolate + NADPH [RHEA:22812]
  (6R)-5,10-methenyltetrahydrofolate + H2O = (6R)-10-formyltetrahydrofolate + H(+) [RHEA:23700]
Member: methenyltetrahydrofolate cyclohydrolase (EC 3.5.4.9); methylenetetrahydrofolate dehydrogenase (NADP(+)) (EC 1.5.1.5). Genes: folD (RVR_647, A0A7U3UNC4)
  (6R)-5,10-methenyltetrahydrofolate + H2O = (6R)-10-formyltetrahydrofolate + H(+) [RHEA:23700]
  (6R)-5,10-methylene-5,6,7,8-tetrahydrofolate + NADP(+) = (6R)-5,10-methenyltetrahydrofolate + NADPH [RHEA:22812]
Other members. Genes: RVR_640 (A0A7U3UN96), RVR_1590 (A0A7U3UPK4)
